Pathway: Sphingolipid metabolism - Chionomys nivalis (European snow vole)
KEGG pathway cnl00600
Organism: Chionomys nivalis (European snow vole) (Eukaryotes > Animals > Mammals > Rodents)
Genes are placed on KEGG's reference pathway by orthology. The organism may not use every step.
Only part of this genome's gene assignments is listed here.
Class: Metabolism > Lipid metabolism

Sphingosine biosynthesis (module M00099, complete in this genome)
Step 1: Palmitoyl-CoA => 3-Dehydrosphinganine. Palmitoyl-CoA + L-Serine <=> 3-Dehydrosphinganine + CoA + CO2 (R01281, EC 2.3.1.50). Catalysed by serine palmitoyltransferase: Sptlc3 (130881351), Sptlc2 (130882461), Sptlc1 (130885994).
Step 2: 3-Dehydrosphinganine => Sphinganine. Sphinganine + NADP+ <=> 3-Dehydrosphinganine + NADPH + H+ (R02978, EC 1.1.1.102). Catalysed by 3-dehydrosphinganine reductase: Kdsr (130874321).
Step 3: Sphinganine => Dihydroceramide. Acyl-CoA + Sphinganine <=> CoA + Dihydroceramide (R06517, EC 2.3.1.291, 2.3.1.297, 2.3.1.298, 2.3.1.299). Catalysed by sphingoid base N-stearoyltransferase: Cers1 (130862553); sphingoid base N-palmitoyltransferase: Cers6 (130864537), Cers5 (130889017); very-long-chain ceramide synthase: Cers4 (130872173), Cers2 (130890247); very-long-chain ceramide synthase / ultra-long-chain ceramide synthase: Cers3 (130865439).
Step 4: Dihydroceramide => N-Acylsphingosine. Dihydroceramide + 2 Ferrocytochrome b5 + Oxygen + 2 H+ <=> N-Acylsphingosine + 2 Ferricytochrome b5 + 2 H2O (R06519, EC 1.14.19.17). Catalysed by sphingolipid 4-desaturase/C4-monooxygenase: 130874921, Degs1 (130875232), Degs2 (130882661).
Step 5: N-Acylsphingosine => Sphingosine. N-Acylsphingosine + H2O <=> Fatty acid + Sphingosine (R01494, EC 3.5.1.23). Catalysed by alkaline ceramidase: Acer1 (130876585), Acer2 (130884026); acid ceramidase: Asah1 (130862660); neutral ceramidase: Asah2 (130880309).

Lactosylceramide biosynthesis (module M00066, complete in this genome)
Step 1: N-Acylsphingosine => Glucosylceramide. UDP-glucose + N-Acylsphingosine <=> UDP + Glucosylceramide (R01497, EC 2.4.1.80). Catalysed by ceramide glucosyltransferase: Ugcg (130888176).
Step 2: Glucosylceramide => Lactosylceramide. Glucosylceramide + UDP-alpha-D-galactose <=> Lactosylceramide + UDP (R03354, EC 2.4.1.274). Catalysed by beta-1,4-galactosyltransferase 6: B4galt6 (130886705); beta-1,4-galactosyltransferase 5: B4galt5 (130881805).

Sphingosine degradation (module M00100, complete in this genome)
Step 1: Sphingosine => Sphingosine 1-phosphate. Sphingosine + ATP <=> Sphingosine 1-phosphate + ADP (R01926, EC 2.7.1.91). Catalysed by sphingosine kinase: Sphk2 (130868905), Sphk1 (130878695).
Step 2: Sphingosine 1-phosphate => Ethanolamine phosphate. Sphingosine 1-phosphate <=> Ethanolamine phosphate + Hexadecenal (R06516, EC 4.1.2.27). Catalysed by sphinganine-1-phosphate aldolase: Sgpl1 (130862282).

Sulfoglycolipids biosynthesis, ceramide/1-alkyl-2-acylglycerol => sulfatide/seminolipid (module M00067, complete in this genome)
Step 1: N-Acylsphingosine => Galactosylceramide. UDP-alpha-D-galactose + N-Acylsphingosine <=> UDP + Galactosylceramide (R01500, EC 2.4.1.47). Catalysed by ceramide galactosyltransferase: Ugt8 (130889547).
Step 2: Galactosylceramide => Sulfatide. 3'-Phosphoadenylyl sulfate + Galactosylceramide <=> Adenosine 3',5'-bisphosphate + Sulfatide (R04017, EC 2.8.2.11). Catalysed by galactosylceramide sulfotransferase: Gal3st1 (130875366).
Step 3: New starting compound: 1-Alkyl-2-acylglycerol => Galactosyl-1-alkyl-2-acylglycerol. 1-Alkyl-2-acylglycerol + UDP-alpha-D-galactose <=> Galactosyl-1-alkyl-2-acylglycerol + UDP (R10804, EC 2.4.1.47). Catalysed by ceramide galactosyltransferase: Ugt8.
Step 4: Galactosyl-1-alkyl-2-acylglycerol => Seminolipid. 3'-Phosphoadenylyl sulfate + Galactosyl-1-alkyl-2-acylglycerol <=> Adenosine 3',5'-bisphosphate + Seminolipid (R10805, EC 2.8.2.11). Catalysed by galactosylceramide sulfotransferase: Gal3st1.

Further reactions
* Dihydroceramide => Sphinganine. Dihydroceramide + H2O <=> Fatty acid + Sphinganine (R06518, EC 3.5.1.23). Catalysed by dihydroceramidase: Acer3 (130865232); acid ceramidase: Asah1; neutral ceramidase: Asah2.
* Sphinganine => Sphinganine 1-phosphate. ATP + Sphinganine <=> ADP + Sphinganine 1-phosphate (R02976, EC 2.7.1.91). Catalysed by sphingosine kinase: Sphk2, Sphk1.
* Sphinganine 1-phosphate => Ethanolamine phosphate. Sphinganine 1-phosphate <=> Ethanolamine phosphate + Hexadecanal (R02464, EC 4.1.2.27). Catalysed by sphinganine-1-phosphate aldolase: Sgpl1.
* Sphinganine 1-phosphate => Sphinganine. Sphinganine 1-phosphate + H2O <=> Sphinganine + Orthophosphate (R06520, EC 3.1.3.4). Catalysed by phospholipid phosphatase: Plpp2 (130875835), Plpp3 (130884178), Plpp1 (130887239); sphingosine-1-phosphate phosphatase 1: Sgpp1 (130882197); sphingosine-1-phosphate phosphotase 2: Sgpp2 (130870476).
* Phytoceramide => Phytosphingosine. Phytoceramide + H2O <=> Fatty acid + Phytosphingosine (R06528, EC 3.5.1.23). Catalysed by acid ceramidase: Asah1; neutral ceramidase: Asah2.
* N-Acylsphingosine => Ceramide 1-phosphate. ATP + N-Acylsphingosine <=> ADP + Ceramide 1-phosphate (R01495, EC 2.7.1.138). Catalysed by ceramide kinase: Cerk (130888539).
* Ceramide 1-phosphate => N-Acylsphingosine. Ceramide 1-phosphate + H2O <=> N-Acylsphingosine + Orthophosphate (R06522, EC 3.1.3.4). Catalysed by phospholipid phosphatase: Plpp2, Plpp3, Plpp1; sphingosine-1-phosphate phosphatase 1: Sgpp1; sphingosine-1-phosphate phosphotase 2: Sgpp2.
* Galactosylceramide => N-Acylsphingosine. Galactosylceramide + H2O <=> D-Galactose + N-Acylsphingosine (R03617, EC 3.2.1.46). Catalysed by galactosylceramidase: Galc (130882978).
* Sphingomyelin => N-Acylsphingosine. Sphingomyelin + H2O <=> N-Acylsphingosine + Choline phosphate (R02541, EC 3.1.4.12). Catalysed by sphingomyelin phosphodiesterase: Smpd1 (130879534); sphingomyelin phosphodiesterase 2: Smpd2 (130865119); sphingomyelin phosphodiesterase 3: Smpd3 (130863351); sphingomyelin phosphodiesterase 4: Smpd4 (130871202); ectonucleotide pyrophosphatase/phosphodiesterase family member 7: Enpp7 (130877098).
* N-Acylsphingosine <=> Sphingomyelin. N-Acylsphingosine + Phosphatidylcholine <=> Sphingomyelin + 1,2-Diacyl-sn-glycerol (R08969, EC 2.7.8.27). Catalysed by sphingomyelin synthase / ceramide phosphoethanolamine synthase / phosphatidylethanolamine phospholipase C: Sgms1 (130879663), Sgms2 (130889664).
* N-Acylsphingosine => Ceramide phosphoethanolamine. Phosphatidylethanolamine + N-Acylsphingosine <=> Ceramide phosphoethanolamine + 1,2-Diacyl-sn-glycerol (R13541, EC 2.7.8.48). Catalysed by sphingomyelin synthase / ceramide phosphoethanolamine synthase / phosphatidylethanolamine phospholipase C: Sgms1, Sgms2; ceramide phosphoethanolamine synthase / phosphatidylethanolamine phospholipase C: Samd8 (130884916).
* Digalactosylceramide => Galactosylceramide. Digalactosylceramide + H2O <=> Galactosylceramide + D-Galactose (R04019, EC 3.2.1.22). Catalysed by alpha-galactosidase: Gla (130867361).
* Sulfatide => Galactosylceramide. Sulfatide + H2O <=> Galactosylceramide + Sulfate (R04856, EC 3.1.6.8). Catalysed by arylsulfatase A: Arsa (130889041).
* Digalactosylceramide => Digalactosylceramide sulfate. 3'-Phosphoadenylyl sulfate + Digalactosylceramide <=> Adenosine 3',5'-bisphosphate + Digalactosylceramide sulfate (R05105, EC 2.8.2.11). Catalysed by galactosylceramide sulfotransferase: Gal3st1.
* Sphingosine => N-Acylsphingosine. Acyl-CoA + Sphingosine <=> CoA + N-Acylsphingosine (R01496, EC 2.3.1.291, 2.3.1.297, 2.3.1.298, 2.3.1.299). Catalysed by sphingoid base N-stearoyltransferase: Cers1; sphingoid base N-palmitoyltransferase: Cers6, Cers5; very-long-chain ceramide synthase: Cers4, Cers2; very-long-chain ceramide synthase / ultra-long-chain ceramide synthase: Cers3.
* Sphingosine => Psychosine. UDP-alpha-D-galactose + Sphingosine <=> UDP + Psychosine (R01928, EC 2.4.1.47). Catalysed by ceramide galactosyltransferase: Ugt8.
* Psychosine => Sphingosine. Psychosine + H2O <=> D-Galactose + Sphingosine (R13179, EC 3.2.1.46). Catalysed by galactosylceramidase: Galc.
* Glucosylceramide => N-Acylsphingosine. Glucosylceramide + H2O <=> D-Glucose + N-Acylsphingosine (R01498, EC 3.2.1.45). Catalysed by glucosylceramidase: Gba1 (130889486); non-lysosomal glucosylceramidase: Gba2 (130888187).
* Lactosylceramide => Glucosylceramide. Lactosylceramide + H2O <=> Glucosylceramide + D-Galactose (R03355, EC 3.2.1.23). Catalysed by beta-galactosidase: Glb1 (130872778).
* Lactosylceramide => Lactosylceramide sulfate. 3'-Phosphoadenylyl sulfate + Lactosylceramide <=> Adenosine 3',5'-bisphosphate + Lactosylceramide sulfate (R12960, EC 2.8.2.11). Catalysed by galactosylceramide sulfotransferase: Gal3st1.
* Lactosylceramide sulfate => Lactosylceramide. Lactosylceramide sulfate + H2O <=> Lactosylceramide + Sulfate (R12961, EC 3.1.6.8). Catalysed by arylsulfatase A: Arsa.
* Lactosylceramide sulfate => Gangliotriaosylceramide-II3 sulfate. UDP-N-acetyl-D-galactosamine + Lactosylceramide sulfate <=> UDP + Gangliotriaosylceramide-II3 sulfate (R12962, EC 2.4.1.92). Catalysed by (N-Acetylneuraminyl)-galactosylglucosylceramide N-acetylgalactosaminyltransferase: B4galnt1 (130866410).
* Sphingosine 1-phosphate => Sphingosine. Sphingosine 1-phosphate + H2O <=> Sphingosine + Orthophosphate (R06521, EC 3.1.3.4). Catalysed by phospholipid phosphatase: Plpp2, Plpp3, Plpp1; sphingosine-1-phosphate phosphatase 1: Sgpp1; sphingosine-1-phosphate phosphotase 2: Sgpp2.
* GM4 => Galactosylceramide. Galactosylceramide + N-Acetylneuraminate <=> GM4 + H2O (R04018, EC 3.2.1.18). Catalysed by sialidase-1: Neu1 (130861929); sialidase-2/3/4: Neu3 (130865396), Neu2 (130870096), Neu4 (130870110).
* alpha-D-Galactosyl-(1->4)-beta-D-galactosyl-(1->4)-beta-D-glucosyl-(1<->1)-ceramide => Lactosylceramide. alpha-D-Galactosyl-(1->4)-beta-D-galactosyl-(1->4)-beta-D-glucosyl-(1<->1)-ceramide + H2O <=> D-Galactose + Lactosylceramide (R03618, EC 3.2.1.22). Catalysed by alpha-galactosidase: Gla.
* D-Galactosyl-N-acetyl-D-galactosaminyl-(N-acetylneuraminyl)-D-galactosyl-D-glucosylceramide => N-Acetyl-D-galactosaminyl-(N-acetylneuraminyl)-D-galactosyl-D-glucosylceramide. D-Galactosyl-N-acetyl-D-galactosaminyl-(N-acetylneuraminyl)-D-galactosyl-D-glucosylceramide + H2O <=> N-Acetyl-D-galactosaminyl-(N-acetylneuraminyl)-D-galactosyl-D-glucosylceramide + D-Galactose (R04633, EC 3.2.1.23). Catalysed by beta-galactosidase: Glb1.
* GM3 => Lactosylceramide. Lactosylceramide + N-Acetylneuraminate <=> GM3 + H2O (R03491, EC 3.2.1.18). Catalysed by sialidase-1: Neu1; sialidase-2/3/4: Neu3, Neu2, Neu4.
* GA1 => GA2. GA1 + H2O <=> GA2 + D-Galactose (R05112, EC 3.2.1.23). Catalysed by beta-galactosidase: Glb1.
* D-Glucosylsphingosine => Sphingosine. D-Glucosylsphingosine + H2O <=> D-Glucose + Sphingosine (R13178, EC 3.2.1.45). Catalysed by glucosylceramidase: Gba1; non-lysosomal glucosylceramidase: Gba2.

Other genes on the map
* Psapl1 (130875744): saposin [K12382]
* Psap (130890638): saposin [K12382]
* Gm2a (130878654): ganglioside GM2 activator [K12383]

Modules complete in this genome
* Lactosylceramide biosynthesis (M00066)
* Sphingosine biosynthesis (M00099)
* Sphingosine degradation (M00100)
* Sulfoglycolipids biosynthesis, ceramide/1-alkyl-2-acylglycerol => sulfatide/seminolipid (M00067)
* Ceramide biosynthesis (M00094)
